# Tyrosine metabolism - Chryseobacterium joostei
KEGG pathway cjt00350
Organism: Chryseobacterium joostei (Prokaryotes > Bacteria > Bacteroidota > Chryseobacterium)
Derived from the reference map by orthology, which does not show that the pathway is active here.
Class: Metabolism > Amino acid metabolism

Tyrosine degradation, tyrosine => homogentisate (module M00044, partly present)
Step 1: L-Tyrosine <=> 3-(4-Hydroxyphenyl)pyruvate. L-Tyrosine + 2-Oxoglutarate <=> 3-(4-Hydroxyphenyl)pyruvate + L-Glutamate (R00734, EC 2.6.1.1, 2.6.1.9). Catalysed by aspartate aminotransferase: EG359_01410, EG359_03790, EG359_10555; histidinol-phosphate aminotransferase: hisC (EG359_02565).
Step 2: 3-(4-Hydroxyphenyl)pyruvate => Homogentisate. 3-(4-Hydroxyphenyl)pyruvate + Oxygen <=> Homogentisate + CO2 (R02521, EC 1.13.11.27). Catalysed by 4-hydroxyphenylpyruvate dioxygenase: hppD (EG359_19650).
Step 3: Homogentisate => 4-Maleylacetoacetate. Homogentisate + Oxygen <=> 4-Maleylacetoacetate (R02519, EC 1.13.11.5). Catalysed by homogentisate 1,2-dioxygenase: EG359_19670.
Step 4: 4-Maleylacetoacetate => 4-Fumarylacetoacetate. Reaction R03181. No gene is listed for this step.
Step 5: 4-Fumarylacetoacetate => Acetoacetate + Fumarate. Acetoacetate + Fumarate <=> 4-Fumarylacetoacetate + H2O (R01364, EC 3.7.1.2). Catalysed by fumarylacetoacetase: fahA (EG359_19640).

Further reactions
  5-Carboxymethyl-2-hydroxymuconate <=> 5-Carboxy-2-oxohept-3-enedioate (R04379, EC 5.3.3.10). Catalysed by 5-carboxymethyl-2-hydroxymuconate isomerase: EG359_11680.
  Succinate semialdehyde => Succinate. Succinate semialdehyde + NAD+ + H2O <=> Succinate + NADH + H+ (R00713, EC 1.2.1.16). Catalysed by succinate-semialdehyde dehydrogenase / glutarate-semialdehyde dehydrogenase: EG359_12135.
  Succinate semialdehyde => Succinate. Succinate semialdehyde + NADP+ + H2O <=> Succinate + NADPH + H+ (R00714, EC 1.2.1.16, 1.2.1.79). Catalysed by succinate-semialdehyde dehydrogenase / glutarate-semialdehyde dehydrogenase: EG359_12135.
  3,4-Dihydroxyphenylethyleneglycol <=> 3,4-Dihydroxymandelaldehyde. 3,4-Dihydroxyphenylethyleneglycol + NAD+ <=> 3,4-Dihydroxymandelaldehyde + NADH + H+ (R04880, EC 1.1.1.1). Catalysed by alcohol dehydrogenase: EG359_19690; alcohol dehydrogenase, propanol-preferring: adhP (EG359_08490).
